Coenzyme A biosynthesis in Dialister histaminiformans

Class: Cofactor biosynthesis. Proteins placed by automatic annotation (unreviewed entries).

Sub-pathway: CoA from (R)-pantothenate
Step 1 of 5: pantothenate kinase (EC 2.7.1.33). Genes: coaX (SAMN02910343_01265, A0A1G5WBX3)
  (R)-pantothenate + ATP = (R)-4'-phosphopantothenate + ADP + H(+) [RHEA:16373]
Step 3 of 5: phosphopantothenoylcysteine decarboxylase (EC 4.1.1.36); phosphopantothenate--cysteine ligase (CTP) (EC 6.3.2.5). Genes: coaBC (SAMN02910343_01211, A0A1G5W8Y3)
  N-[(R)-4-phosphopantothenoyl]-L-cysteine + H(+) = (R)-4'-phosphopantetheine + CO2 [RHEA:16793]
  (R)-4'-phosphopantothenate + L-cysteine + CTP = N-[(R)-4-phosphopantothenoyl]-L-cysteine + CMP + diphosphate + H(+) [RHEA:19397]
Step 4 of 5: pantetheine-phosphate adenylyltransferase (EC 2.7.7.3). Genes: coaD (SAMN02910343_00698, A0A1G5VJJ3)
  (R)-4'-phosphopantetheine + ATP + H(+) = 3'-dephospho-CoA + diphosphate [RHEA:19801]
Step 5 of 5: dephospho-CoA kinase (EC 2.7.1.24). Genes: coaE (SAMN02910343_00033, A0A1G5UVP2)
  3'-dephospho-CoA + ATP = ADP + CoA + H(+) [RHEA:18245]
